Arginine and proline metabolism in Haloechinothrix alba DSM 45207
Subsystem of EMBL GEMs Haloechinothrix alba DSM 45207, a genome-scale metabolic model of Haloechinothrix alba DSM 45207. It holds 26 reactions and 27 genes.
The model file names no subsystems; reactions are grouped by the subsystem or pathway that their identifiers have in BiGG, VMH, KEGG or MetaCyc, so a group may be only a fragment of its pathway.

1. Acetylornithine deacetylase, EC 3.5.1.16
   N2-Acetyl-L-ornithine + H2O -> Acetate + Ornithine  (cytosol)
   Genes: WP_089302725.1 or WP_089303261.1

2. Ornithine carbamoyltransferase, EC 2.1.3.3
   Carbamoyl phosphate + Ornithine <-> L-Citrulline + H+ + Phosphate  (cytosol)
   Genes: WP_089303058.1

3. Argininosuccinate synthase, EC 6.3.4.5
   L-Aspartate + ATP + L-Citrulline -> AMP + N(omega)-(L-Arginino)succinate + H+ + Diphosphate  (cytosol)
   Genes: WP_089303056.1

4. Argininosuccinate lyase, EC 4.3.2.1
   N(omega)-(L-Arginino)succinate <-> L-Arginine + Fumarate  (cytosol)
   Genes: WP_089303086.1

5. Ornithine transaminase, EC 2.6.1.13
   2-Oxoglutarate + Ornithine -> L-Glutamate + L-Glutamate 5-semialdehyde  (cytosol)
   Genes: WP_089301254.1

6. L-glutamate 5-semialdehyde dehydratase (spontaneous)
   L-Glutamate 5-semialdehyde -> 1-Pyrroline-5-carboxylate + H+ + H2O  (cytosol)
   Genes: none (spontaneous)

7. 1-pyrroline-5-carboxylate dehydrogenase, EC 1.5.1.12
   1-Pyrroline-5-carboxylate + 2 H2O + NAD+ -> L-Glutamate + H+ + NADH  (cytosol)
   Genes: WP_089299698.1

8. N-acetylglutamate synthase, EC 2.3.1.1
   Acetyl-CoA + L-Glutamate -> N-Acetyl-L-glutamate + CoA + H+  (cytosol)
   Genes: WP_089300820.1 or WP_089303061.1

9. Acetylglutamate kinase, EC 2.7.2.8
   N-Acetyl-L-glutamate + ATP -> N-Acetyl-L-glutamyl 5-phosphate + ADP  (cytosol)
   Genes: WP_089303060.1

10. N-acetyl-g-glutamyl-phosphate reductase, EC 1.2.1.38
   N-Acetyl-L-glutamate 5-semialdehyde + NADP+ + Phosphate <-> N-Acetyl-L-glutamyl 5-phosphate + H+ + NADPH  (cytosol)
   Genes: WP_089303062.1

11. Acetylornithine transaminase, EC 2.6.1.11
   N2-Acetyl-L-ornithine + 2-Oxoglutarate <-> N-Acetyl-L-glutamate 5-semialdehyde + L-Glutamate  (cytosol)
   Genes: WP_089303059.1

12. N-acetylornithine deacetylase
   N-Acetyl-L-glutamate 5-semialdehyde + H2O -> Acetate + L-Glutamate 5-semialdehyde  (cytosol)
   Genes: WP_089302725.1 or WP_089303261.1

13. Glutamate 5-kinase, EC 2.7.2.11
   ATP + L-Glutamate -> ADP + L-Glutamate 5-phosphate  (cytosol)
   Genes: WP_089301691.1

14. Glutamate-5-semialdehyde dehydrogenase, EC 1.2.1.41
   L-Glutamate 5-phosphate + H+ + NADPH -> L-Glutamate 5-semialdehyde + NADP+ + Phosphate  (cytosol)
   Genes: WP_089299892.1

15. Glutamate 5 semialdehyde dehydrogenase, EC 1.2.1.41
   L-Glutamate 5-phosphate + H+ + NADH -> L-Glutamate 5-semialdehyde + NAD+ + Phosphate  (cytosol)
   Genes: WP_089299892.1

16. Pyrroline-5-carboxylate reductase, EC 1.5.1.2
   1-Pyrroline-5-carboxylate + 2 H+ + NADPH -> NADP+ + L-Proline  (cytosol)
   Genes: WP_089300365.1

17. Proline dehydrogenase, EC 1.5.99.8
   FAD + L-Proline -> 1-Pyrroline-5-carboxylate + FADH2 + H+  (cytosol)
   Genes: WP_089301051.1

18. Pyrroline-5-carboxylate reductase(nadh), EC 1.5.99.8
   1-Pyrroline-5-carboxylate + 2 H+ + NADH -> NAD+ + L-Proline  (cytosol)
   Genes: WP_089300365.1

19. Agmatinase, EC 3.5.3.11
   Agmatine + H2O -> Putrescine + Urea  (cytosol)
   Genes: WP_089302113.1

20. Putrescine Transaminase, EC 2.6.1.82
   2-Oxoglutarate + Putrescine -> 4-Aminobutanal + L-Glutamate  (cytosol)
   Genes: WP_089302612.1

21. Aminobutyraldehyde dehydrogenase, EC 1.2.1.3
   4-Aminobutanal + H2O + NAD+ -> 4-Aminobutanoate + 2 H+ + NADH  (cytosol)
   Genes: WP_089300092.1

22. 4-aminobutyrate transaminase, EC 2.6.1.19
   4-Aminobutanoate + 2-Oxoglutarate -> L-Glutamate + Succinic semialdehyde  (cytosol)
   Genes: WP_089302612.1

23. Succinate-semialdehyde dehydrogenase (NAD), EC 1.2.1.24
   H2O + NAD+ + Succinic semialdehyde -> 2 H+ + NADH + Succinate  (cytosol)
   Genes: WP_089302443.1 or WP_089302613.1 or (WP_089300114.1 and WP_089300315.1)

24. Succinate-semialdehyde dehydrogenase (NADP), EC 1.2.1.79
   H2O + NADP+ + Succinic semialdehyde -> 2 H+ + NADPH + Succinate  (cytosol)
   Genes: WP_089300114.1 or WP_089300315.1 or WP_089301742.1 or WP_089302613.1 or (WP_089300114.1 and WP_089300315.1)

25. Aminopeptidase (pro-gly)
   H2O + L-Prolinylglycine -> Glycine + L-Proline  (cytosol)
   Genes: WP_089300745.1

26. Carbamoyl-phosphate synthase (glutamine-hydrolysing), EC 6.3.5.5
   2 ATP + L-Glutamine + H2O + Bicarbonate -> 2 ADP + Carbamoyl phosphate + L-Glutamate + 2 H+ + Phosphate  (cytosol)
   Genes: WP_089301120.1 or WP_089301240.1